Organism: Parvibaculum sedimenti. Proteins placed by automatic annotation (unreviewed entries).

Sub-pathway: protein N(6)-(lipoyl)lysine from octanoyl-[acyl-carrier-protein]
Step 1 of 2: lipoyl(octanoyl) transferase (EC 2.3.1.181). Genes: lipB (F2P47_09550, A0A6N6VLF7)
  octanoyl-[ACP] + L-lysyl-[protein] = N(6)-octanoyl-L-lysyl-[protein] + holo-[ACP] + H(+) [RHEA:17665]
Step 2 of 2: lipoyl synthase (EC 2.8.1.8). Genes: lipA (F2P47_13030, A0A6N6VFG4)
  [[Fe-S] cluster scaffold protein carrying a second [4Fe-4S](2+) cluster] + N(6)-octanoyl-L-lysyl-[protein] + 2 oxidized [2Fe-2S]-[ferredoxin] + 2 S-adenosyl-L-methionine + 4 H(+) = [[Fe-S] cluster scaffold protein] + N(6)-[(R)-dihydrolipoyl]-L-lysyl-[protein] + 4 Fe(3+) + 2 hydrogen sulfide + 2 5'-deoxyadenosine + 2 L-methionine + 2 reduced [2Fe-2S]-[ferredoxin] [RHEA:16585]

Pathway: protein lipoylation via endogenous pathway (protein modification) in Parvibaculum sedimenti.
